Proteasomal Pup-dependent pathway in Mycobacterium decipiens

Class: Protein degradation. Proteins placed by automatic annotation (unreviewed entries).

Other members. Genes: B8W66_16670 (A0A1X2LRZ6), prcA (B8W66_16685, A0A1X2LS14), pup (B8W66_16675, A0A1X2LS40), prcB (B8W66_16680, A0A1X2LS67), pafA (B8W66_16695, A0A1X2LSA6)
